Alginate biosynthesis in Pseudoduganella guangdongensis

Class: Glycan biosynthesis. Proteins placed by automatic annotation (unreviewed entries).

Other members. Genes: GTP41_09750 (A0A6N9HH02)
